Organism: Sebaldella termitidis ATCC 33386, genome GCF_000024405.1 (Fusobacteriota); 10 of 12 orthologous groups of one pathway present.

- MetL1, Aspartate kinase (COG0527; EC 2.7.2.4): STERM_RS14720 (WP_012862415.1, 400 aa), STERM_RS14840 (WP_012862438.1, 406 aa)
  L-aspartate + ATP = 4-phospho-L-aspartate + ADP
- Asd, Aspartate-semialdehyde dehydrogenase (COG0136; EC 1.2.1.11): STERM_RS14700 (WP_012862411.1, 332 aa)
  L-aspartate 4-semialdehyde + phosphate + NADP(+) = 4-phospho-L-aspartate + NADPH + H(+)
- DapA, 4-hydroxy-tetrahydrodipicolinate synthase (COG0329; EC 4.3.3.7): STERM_RS14705 (WP_012862412.1, 294 aa), STERM_RS17215 (WP_012862905.1, 289 aa)
  L-aspartate 4-semialdehyde + pyruvate = (2S,4S)-4-hydroxy-2,3,4,5-tetrahydrodipicolinate + H2O + H(+)
- DapB, 4-hydroxy-tetrahydrodipicolinate reductase (COG0289; EC 1.17.1.8): STERM_RS14655 (WP_012862402.1, 241 aa)
  (1) (S)-2,3,4,5-tetrahydrodipicolinate + NAD(+) + H2O = (2S,4S)-4-hydroxy-2,3,4,5-tetrahydrodipicolinate + NADH + H(+). (2) (S)-2,3,4,5-tetrahydrodipicolinate + NADP(+) + H2O = (2S,4S)-4-hydroxy-2,3,4,5-tetrahydrodipicolinate + NADPH + H(+)
- DapD, Tetrahydrodipicolinate N-succinyltransferase (COG2171; EC 2.3.1.117): STERM_RS14650 (WP_012862401.1, 231 aa)
  (S)-2,3,4,5-tetrahydrodipicolinate + succinyl-CoA + H2O = (S)-2-succinylamino-6-oxoheptanedioate + CoA
- AbgB, N-acetyldiaminopimelate deacetylase (COG1473; EC 3.5.1.47): STERM_RS00085 (WP_012859505.1, 394 aa), STERM_RS08305 (WP_012861143.1, 385 aa), STERM_RS09775 (WP_012861437.1, 399 aa), STERM_RS10020 (WP_012861486.1, 419 aa), STERM_RS13575 (WP_012862201.1, 395 aa), STERM_RS17450 (WP_012862950.1, 398 aa), STERM_RS17890 (WP_012863039.1, 399 aa)
  N-acetyl-(2S,6S)-2,6-diaminopimelate + H2O = (2S,6S)-2,6-diaminopimelate + acetate
- DapF, Diaminopimelate epimerase (COG0253; EC 5.1.1.7): STERM_RS14715 (WP_012862414.1, 285 aa)
  (2S,6S)-2,6-diaminopimelate = meso-2,6-diaminopimelate
- LysA, Diaminopimelate decarboxylase (COG0019; EC 4.1.1.20): STERM_RS14725 (WP_012862416.1, 435 aa)
  meso-2,6-diaminopimelate + H(+) = L-lysine + CO2
- ARO8, 2-aminoadipate aminotransferase (COG1167; EC 2.6.1.39): STERM_RS00550 (WP_012859600.1, 396 aa)
  L-2-aminoadipate + 2-oxoglutarate = 2-oxoadipate + L-glutamate
- LysX, LysW-2-aminoadipate ligase (COG0189; EC 6.3.2.43): STERM_RS08055 (WP_012861093.1, 375 aa)
  [amino-group carrier protein]-C-terminal-L-glutamate + L-2-aminoadipate + ATP = [amino-group carrier protein]-C-terminal-N-(1,4-dicarboxybutan-1-yl)-L-glutamine + ADP + phosphate + H(+)
Not found in this genome: Lys2b (COG3320), Saccharopine reductase (COG1748)

Pathway or system: Lysine biosynthesis.
